EMBL GEMs Kordia jejudonensis SSK3 3: Exchange and demand reactions
Organism: Kordia jejudonensis SSK3 3
144 reactions.

Boundary reactions, extracellular space, both ways: (S)-Propane-1,2-diol; D-Glucose; H2O; 1,4-alpha-D-glucan; H+; Bicarbonate; L-Leucine; 3-Hydroxypropanoate; 3-Methylbutanoic acid; L-Alanine; Chloride; L-Arabinose; 4-Aminobutanoate; Acetoacetate; Acetaldehyde; Acetate; Choline; Phosphate; Adenosine; Ammonium; Adenine; L-Malate; D-Alanyl-D-alanine; L-Asparagine; L-Cysteine; D-Alanine; L-Glutamine; Glycine; L-Arginine; Cys-Gly; Maltose; Amylose (n=300 repeat units, alpha-1,4-glc); N-Acetyl-D-glucosamine(anhydrous)N-Acetylmuramic acid; D Arabinose; Fe3+; L-Lysine; Ornithine; L-Aspartate; Potassium; L-Proline; Methanol; Butanol; Butyrate (n-C4:0); Benzoate; Calcium; Choline sulfate; Citrate; Magnesium; Mn2+; Co2+; Zinc; Formate; Cold adapted KDO(2)-lipid (A); CO2; Cu2+; Cu+; O2; L-Glutamate; Cytidine; Diacetyl; Deoxyadenosine; Decanoate (n-C10:0); Deoxycytidine; Dodecanoate (n-C12:0); 2-Dehydro-3-deoxy-D-gluconate; 2-3-dihydroxybenzoylserine trimer-Fe-III; Dimethyl sulfide; Dimethyl sulfoxide; D-Serine; Deoxyuridine; D-Galacturonate; Hexadecanoate (n-C16:0); Hexadecenoate (n-C16:1); Octadecanoate (n-C18:0); Octadecenoate (n-C18:1); Tetradecanoate (n-C14:0); Ethanolamine; Ethanol; H2; Fe2+; Enterochelin; Folate; D-Glucose 1-phosphate; Alpha-D-Galactose 1-phosphate; D-Galactose; Galactomannan(n=4 repeat units mannose, alpha-1,4 man); Galactomannan (n=600 repeat units mannose, alpha-1,4 man); Galactomannan(n=6 repeat units mannose, alpha-1,4 man); Galactitol; Reduced glutathione; D-Gluconate; D-Glucuronate; Beta-1,3/1,4-glucan (Barley, n=6, Glc beta1->3,4 Glc); Beta-1,3/1,4-glucan (Barley, n=4, Glc beta1->3,4 Glc); D-Glyceraldehyde; Glycine betaine; Glycogen (n=1500 repeat units) (glc alpha 1,4/6 glc); Glycerol; Oxidized glutathione; Hydrogen peroxide; Guanine; Hydrogen sulfide; 4-Hydroxyphenylacetate; Hypoxanthine; Isobutyrate; L-Isoleucine; Myo-Inositol; KDO(2)-lipid IV(A); L-alanine-D-glutamate; L-alanine-L-glutamate; L-Lactate; Laminaribiose; Laminarin (n=30 repeat units, beta -1,3 glc); D-Mannose 1-phosphate; Mannotetraose; Melibiose; Undecaprenyl diphosphate; Nicotinate; Nitrite; Nitrate; Uridine; Octanoate (n-C8:0); Phenylacetic acid; Propionate (n-C3:0); L-Prolinylglycine; Putrescine; Pyridoxine; Pyruvate; Sulfate; L-Valine; Urea; Salmochelin-S4-Fe-III; Salmochelin-S4; D-Sorbitol; Sulfur; Thiamin; Thymidine; Toluene; Trehalose; Tetradecenoate (n-C14:1); Undecaprenyl phosphate.
Boundary reactions, cytosol, leaves the system: 5'-deoxyribose; Heme O; Lipoate (protein bound).